Fatty acid biosynthesis - Haematospirillum jordaniae
KEGG pathway hjo00061
Organism: Haematospirillum jordaniae (Prokaryotes > Bacteria > Alphaproteobacteria > Haematospirillum)
Projected from a reference pathway through KEGG orthologs, so not all of it need apply to this organism.
Class: Metabolism > Lipid metabolism

## Fatty acid biosynthesis, elongation (module M00083, complete in this genome)
Step 1: Acetyl-[acyl-carrier protein] + Malonyl-[acyl-carrier protein] => Acetoacetyl-[acp]. Acetyl-[acyl-carrier protein] + Malonyl-[acyl-carrier protein] <=> Acetoacetyl-[acp] + CO2 + Acyl-carrier protein (R04355, EC 2.3.1.179). Catalysed by 3-oxoacyl-[acyl-carrier-protein] synthase II: AY555_05870.
Step 2: Acetoacetyl-[acp] <=> (3R)-3-Hydroxybutanoyl-[acyl-carrier protein]. (3R)-3-Hydroxybutanoyl-[acyl-carrier protein] + NADP+ <=> Acetoacetyl-[acp] + NADPH + H+ (R04533, EC 1.1.1.100). Catalysed by 3-oxoacyl-[acyl-carrier protein] reductase: AY555_04955, AY555_05860.
Step 3: (3R)-3-Hydroxybutanoyl-[acyl-carrier protein] <=> But-2-enoyl-[acyl-carrier protein]. (3R)-3-Hydroxybutanoyl-[acyl-carrier protein] <=> But-2-enoyl-[acyl-carrier protein] + H2O (R04428, EC 4.2.1.59). Catalysed by 3-hydroxyacyl-[acyl-carrier-protein] dehydratase: AY555_07805.
Step 4: But-2-enoyl-[acyl-carrier protein] <=> Butyryl-[acp]. Butyryl-[acp] + NAD+ <=> But-2-enoyl-[acyl-carrier protein] + NADH + H+ (R04429, EC 1.3.1.9). Catalysed by enoyl-[acyl-carrier protein] reductase I: AY555_05885; enoyl-[acyl-carrier protein] reductase II: AY555_06815. Alternatively: Butyryl-[acp] + NADP+ <=> But-2-enoyl-[acyl-carrier protein] + NADPH + H+ (R04430, EC 1.3.1.10). Catalysed by enoyl-[acyl-carrier protein] reductase I: AY555_05885.
Step 5: Butyryl-[acp] + Malonyl-[acyl-carrier protein] => 3-Oxohexanoyl-[acp]. Butyryl-[acp] + Malonyl-[acyl-carrier protein] <=> 3-Oxohexanoyl-[acp] + CO2 + Acyl-carrier protein (R04952, EC 2.3.1.179). Catalysed by 3-oxoacyl-[acyl-carrier-protein] synthase II: AY555_05870.
Step 6: 3-Oxohexanoyl-[acp] <=> (3R)-3-Hydroxyhexanoyl-[acyl-carrier protein]. (3R)-3-Hydroxyhexanoyl-[acyl-carrier protein] + NADP+ <=> 3-Oxohexanoyl-[acp] + NADPH + H+ (R04953, EC 1.1.1.100). Catalysed by 3-oxoacyl-[acyl-carrier protein] reductase: AY555_04955, AY555_05860.
Step 7: (3R)-3-Hydroxyhexanoyl-[acyl-carrier protein] <=> trans-Hex-2-enoyl-[acp]. (3R)-3-Hydroxyhexanoyl-[acyl-carrier protein] <=> trans-Hex-2-enoyl-[acp] + H2O (R04954, EC 4.2.1.59). Catalysed by 3-hydroxyacyl-[acyl-carrier-protein] dehydratase: AY555_07805.
Step 8: trans-Hex-2-enoyl-[acp] <=> Hexanoyl-[acp]. Hexanoyl-[acp] + NAD+ <=> trans-Hex-2-enoyl-[acp] + NADH + H+ (R04955, EC 1.3.1.9). Catalysed by enoyl-[acyl-carrier protein] reductase I: AY555_05885; enoyl-[acyl-carrier protein] reductase II: AY555_06815. Alternatively: Hexanoyl-[acp] + NADP+ <=> trans-Hex-2-enoyl-[acp] + NADPH + H+ (R04956, EC 1.3.1.10). Catalysed by enoyl-[acyl-carrier protein] reductase I: AY555_05885.
Step 9: Hexanoyl-[acp] + Malonyl-[acyl-carrier protein] => 3-Oxooctanoyl-[acp]. Hexanoyl-[acp] + Malonyl-[acyl-carrier protein] <=> 3-Oxooctanoyl-[acp] + CO2 + Acyl-carrier protein (R04957, EC 2.3.1.179). Catalysed by 3-oxoacyl-[acyl-carrier-protein] synthase II: AY555_05870.
Step 10: 3-Oxooctanoyl-[acp] <=> (3R)-3-Hydroxyoctanoyl-[acyl-carrier protein]. (3R)-3-Hydroxyoctanoyl-[acyl-carrier protein] + NADP+ <=> 3-Oxooctanoyl-[acp] + NADPH + H+ (R04536, EC 1.1.1.100). Catalysed by 3-oxoacyl-[acyl-carrier protein] reductase: AY555_04955, AY555_05860.
Step 11: (3R)-3-Hydroxyoctanoyl-[acyl-carrier protein] <=> trans-Oct-2-enoyl-[acp]. (3R)-3-Hydroxyoctanoyl-[acyl-carrier protein] <=> trans-Oct-2-enoyl-[acp] + H2O (R04537, EC 4.2.1.59). Catalysed by 3-hydroxyacyl-[acyl-carrier-protein] dehydratase: AY555_07805.
Step 12: trans-Oct-2-enoyl-[acp] <=> Octanoyl-[acp]. Octanoyl-[acp] + NAD+ <=> trans-Oct-2-enoyl-[acp] + NADH + H+ (R04958, EC 1.3.1.9). Catalysed by enoyl-[acyl-carrier protein] reductase I: AY555_05885; enoyl-[acyl-carrier protein] reductase II: AY555_06815. Alternatively: Octanoyl-[acp] + NADP+ <=> trans-Oct-2-enoyl-[acp] + NADPH + H+ (R04959, EC 1.3.1.10). Catalysed by enoyl-[acyl-carrier protein] reductase I: AY555_05885.
Step 13: Octanoyl-[acp] + Malonyl-[acyl-carrier protein] => 3-Oxodecanoyl-[acp]. Octanoyl-[acp] + Malonyl-[acyl-carrier protein] <=> 3-Oxodecanoyl-[acp] + CO2 + Acyl-carrier protein (R04960, EC 2.3.1.179). Catalysed by 3-oxoacyl-[acyl-carrier-protein] synthase II: AY555_05870.
Step 14: 3-Oxodecanoyl-[acp] <=> (3R)-3-Hydroxydecanoyl-[acyl-carrier protein]. (3R)-3-Hydroxydecanoyl-[acyl-carrier protein] + NADP+ <=> 3-Oxodecanoyl-[acp] + NADPH (R04534, EC 1.1.1.100). Catalysed by 3-oxoacyl-[acyl-carrier protein] reductase: AY555_04955, AY555_05860.
Step 15: (3R)-3-Hydroxydecanoyl-[acyl-carrier protein] <=> trans-Dec-2-enoyl-[acp]. (3R)-3-Hydroxydecanoyl-[acyl-carrier protein] <=> trans-Dec-2-enoyl-[acp] + H2O (R04535, EC 4.2.1.59). Catalysed by 3-hydroxyacyl-[acyl-carrier-protein] dehydratase: AY555_07805.
Step 16: trans-Dec-2-enoyl-[acp] <=> Decanoyl-[acp]. Decanoyl-[acp] + NAD+ <=> trans-Dec-2-enoyl-[acp] + NADH + H+ (R04961, EC 1.3.1.9). Catalysed by enoyl-[acyl-carrier protein] reductase I: AY555_05885; enoyl-[acyl-carrier protein] reductase II: AY555_06815. Alternatively: Decanoyl-[acp] + NADP+ <=> trans-Dec-2-enoyl-[acp] + NADPH + H+ (R04962, EC 1.3.1.10). Catalysed by enoyl-[acyl-carrier protein] reductase I: AY555_05885.
Step 17: Decanoyl-[acp] + Malonyl-[acyl-carrier protein] => 3-Oxododecanoyl-[acp]. Decanoyl-[acp] + Malonyl-[acyl-carrier protein] <=> 3-Oxododecanoyl-[acp] + CO2 + Acyl-carrier protein (R04963, EC 2.3.1.179). Catalysed by 3-oxoacyl-[acyl-carrier-protein] synthase II: AY555_05870.
Step 18: 3-Oxododecanoyl-[acp] <=> (3R)-3-Hydroxydodecanoyl-[acyl-carrier protein]. (3R)-3-Hydroxydodecanoyl-[acyl-carrier protein] + NADP+ <=> 3-Oxododecanoyl-[acp] + NADPH + H+ (R04964, EC 1.1.1.100). Catalysed by 3-oxoacyl-[acyl-carrier protein] reductase: AY555_04955, AY555_05860.
Step 19: (3R)-3-Hydroxydodecanoyl-[acyl-carrier protein] <=> trans-Dodec-2-enoyl-[acp]. (3R)-3-Hydroxydodecanoyl-[acyl-carrier protein] <=> trans-Dodec-2-enoyl-[acp] + H2O (R04965, EC 4.2.1.59). Catalysed by 3-hydroxyacyl-[acyl-carrier-protein] dehydratase: AY555_07805.
Step 20: trans-Dodec-2-enoyl-[acp] <=> Dodecanoyl-[acyl-carrier protein]. Dodecanoyl-[acyl-carrier protein] + NAD+ <=> trans-Dodec-2-enoyl-[acp] + NADH + H+ (R04724, EC 1.3.1.9). Catalysed by enoyl-[acyl-carrier protein] reductase I: AY555_05885; enoyl-[acyl-carrier protein] reductase II: AY555_06815. Alternatively: Dodecanoyl-[acyl-carrier protein] + NADP+ <=> trans-Dodec-2-enoyl-[acp] + NADPH + H+ (R04725, EC 1.3.1.10). Catalysed by enoyl-[acyl-carrier protein] reductase I: AY555_05885.
Step 21: Dodecanoyl-[acyl-carrier protein] + Malonyl-[acyl-carrier protein] => 3-Oxotetradecanoyl-[acp]. Dodecanoyl-[acyl-carrier protein] + Malonyl-[acyl-carrier protein] <=> 3-Oxotetradecanoyl-[acp] + CO2 + Acyl-carrier protein (R04726, EC 2.3.1.179). Catalysed by 3-oxoacyl-[acyl-carrier-protein] synthase II: AY555_05870.
Step 22: 3-Oxotetradecanoyl-[acp] <=> (3R)-3-Hydroxytetradecanoyl-[acyl-carrier protein]. (3R)-3-Hydroxytetradecanoyl-[acyl-carrier protein] + NADP+ <=> 3-Oxotetradecanoyl-[acp] + NADPH + H+ (R04566, EC 1.1.1.100). Catalysed by 3-oxoacyl-[acyl-carrier protein] reductase: AY555_04955, AY555_05860.
Step 23: (3R)-3-Hydroxytetradecanoyl-[acyl-carrier protein] <=> trans-Tetradec-2-enoyl-[acp]. (3R)-3-Hydroxytetradecanoyl-[acyl-carrier protein] <=> trans-Tetradec-2-enoyl-[acp] + H2O (R04568, EC 4.2.1.59). Catalysed by 3-hydroxyacyl-[acyl-carrier-protein] dehydratase: AY555_07805.
Step 24: trans-Tetradec-2-enoyl-[acp] <=> Tetradecanoyl-[acp]. Tetradecanoyl-[acp] + NAD+ <=> trans-Tetradec-2-enoyl-[acp] + NADH + H+ (R04966, EC 1.3.1.9). Catalysed by enoyl-[acyl-carrier protein] reductase I: AY555_05885; enoyl-[acyl-carrier protein] reductase II: AY555_06815. Alternatively: Tetradecanoyl-[acp] + NADP+ <=> trans-Tetradec-2-enoyl-[acp] + NADPH + H+ (R04967, EC 1.3.1.10). Catalysed by enoyl-[acyl-carrier protein] reductase I: AY555_05885.
Step 25: Tetradecanoyl-[acp] + Malonyl-[acyl-carrier protein] => 3-Oxohexadecanoyl-[acp]. Tetradecanoyl-[acp] + Malonyl-[acyl-carrier protein] <=> 3-Oxohexadecanoyl-[acp] + CO2 + Acyl-carrier protein (R04968, EC 2.3.1.179). Catalysed by 3-oxoacyl-[acyl-carrier-protein] synthase II: AY555_05870.
Step 26: 3-Oxohexadecanoyl-[acp] <=> (3R)-3-Hydroxypalmitoyl-[acyl-carrier protein]. (3R)-3-Hydroxypalmitoyl-[acyl-carrier protein] + NADP+ <=> 3-Oxohexadecanoyl-[acp] + NADPH + H+ (R04543, EC 1.1.1.100). Catalysed by 3-oxoacyl-[acyl-carrier protein] reductase: AY555_04955, AY555_05860.
Step 27: (3R)-3-Hydroxypalmitoyl-[acyl-carrier protein] <=> trans-Hexadec-2-enoyl-[acp]. (3R)-3-Hydroxypalmitoyl-[acyl-carrier protein] <=> trans-Hexadec-2-enoyl-[acp] + H2O (R04544, EC 4.2.1.59). Catalysed by 3-hydroxyacyl-[acyl-carrier-protein] dehydratase: AY555_07805.
Step 28: trans-Hexadec-2-enoyl-[acp] <=> Hexadecanoyl-[acp]. Hexadecanoyl-[acp] + NAD+ <=> trans-Hexadec-2-enoyl-[acp] + NADH + H+ (R04969, EC 1.3.1.9). Catalysed by enoyl-[acyl-carrier protein] reductase I: AY555_05885; enoyl-[acyl-carrier protein] reductase II: AY555_06815. Alternatively: Hexadecanoyl-[acp] + NADP+ <=> trans-Hexadec-2-enoyl-[acp] + NADPH + H+ (R04970, EC 1.3.1.10). Catalysed by enoyl-[acyl-carrier protein] reductase I: AY555_05885.

## Fatty acid biosynthesis, initiation (module M00082, complete in this genome)
Step 1: Acetyl-CoA <=> Malonyl-CoA. ATP + Acetyl-CoA + HCO3- <=> ADP + Orthophosphate + Malonyl-CoA (R00742, EC 6.4.1.2). Catalysed by acetyl-CoA carboxylase, biotin carboxylase subunit: AY555_09235; acetyl-CoA carboxylase carboxyl transferase subunit alpha: AY555_01730; acetyl-CoA carboxylase carboxyl transferase subunit beta: AY555_01380; acetyl-CoA carboxylase biotin carboxyl carrier protein: AY555_09230.
Step 2: Malonyl-CoA => Malonyl-[acyl-carrier protein]. Malonyl-CoA + Acyl-carrier protein <=> CoA + Malonyl-[acyl-carrier protein] (R01626, EC 2.3.1.39). Catalysed by [acyl-carrier-protein] S-malonyltransferase: AY555_05855.
Step 3: From the substrate of step 1: Acetyl-CoA => Acetyl-[acyl-carrier protein]. Reaction R01624. No gene is listed for this step.
Step 4: Acetyl-[acyl-carrier protein] + Malonyl-[acyl-carrier protein] => Acetoacetyl-[acp]. Reaction R04355 (AY555_05870), as in step 1 of module M00083.
Alternative to steps 3-4: Acetyl-CoA + Malonyl-[acyl-carrier protein] => Acetoacetyl-[acp]. Acetyl-CoA + Malonyl-[acyl-carrier protein] <=> Acetoacetyl-[acp] + CoA + CO2 (R10707, EC 2.3.1.180). Catalysed by 3-oxoacyl-[acyl-carrier-protein] synthase III: AY555_08220.

## Further reactions
Hexadecanoic acid => Palmitoyl-CoA. ATP + Hexadecanoic acid + CoA <=> AMP + Palmitoyl-CoA + Diphosphate (R01280, EC 6.2.1.3). Catalysed by long-chain-fatty-acid---CoA ligase: AY555_07150, AY555_09030.
Acyl-[acyl-carrier protein] + Malonyl-[acyl-carrier protein] => 3-Oxoacyl-[acyl-carrier protein]. Acyl-[acyl-carrier protein] + Malonyl-[acyl-carrier protein] <=> 3-Oxoacyl-[acyl-carrier protein] + CO2 + Acyl-carrier protein (R02768, EC 2.3.1.179). Catalysed by 3-oxoacyl-[acyl-carrier-protein] synthase II: AY555_05870.
3-Oxoacyl-[acyl-carrier protein] <=> (3R)-3-Hydroxyacyl-[acyl-carrier protein]. (3R)-3-Hydroxyacyl-[acyl-carrier protein] + NADP+ <=> 3-Oxoacyl-[acyl-carrier protein] + NADPH + H+ (R02767, EC 1.1.1.100). Catalysed by 3-oxoacyl-[acyl-carrier protein] reductase: AY555_04955, AY555_05860.
(3R)-3-Hydroxyacyl-[acyl-carrier protein] <=> trans-2,3-Dehydroacyl-[acyl-carrier protein]. (3R)-3-Hydroxyacyl-[acyl-carrier protein] <=> trans-2,3-Dehydroacyl-[acyl-carrier protein] + H2O (R10208, EC 4.2.1.59). Catalysed by 3-hydroxyacyl-[acyl-carrier-protein] dehydratase: AY555_07805.
trans-2,3-Dehydroacyl-[acyl-carrier protein] <=> Acyl-[acyl-carrier protein]. Acyl-[acyl-carrier protein] + NAD+ <=> trans-2,3-Dehydroacyl-[acyl-carrier protein] + NADH + H+ (R01403, EC 1.3.1.9). Catalysed by enoyl-[acyl-carrier protein] reductase I: AY555_05885; enoyl-[acyl-carrier protein] reductase II: AY555_06815.
trans-2,3-Dehydroacyl-[acyl-carrier protein] <=> Acyl-[acyl-carrier protein]. Acyl-[acyl-carrier protein] + NADP+ <=> trans-2,3-Dehydroacyl-[acyl-carrier protein] + NADPH + H+ (R01404, EC 1.3.1.10). Catalysed by enoyl-[acyl-carrier protein] reductase I: AY555_05885.
Hexadecanoyl-[acp] + Malonyl-[acyl-carrier protein] => 3-Oxostearoyl-[acp]. Hexadecanoyl-[acp] + Malonyl-[acyl-carrier protein] <=> 3-Oxostearoyl-[acp] + Acyl-carrier protein + CO2 (R07762, EC 2.3.1.179). Catalysed by 3-oxoacyl-[acyl-carrier-protein] synthase II: AY555_05870.
3-Oxostearoyl-[acp] <=> (3R)-3-Hydroxyoctadecanoyl-[acyl-carrier protein]. 3-Oxostearoyl-[acp] + NADPH + H+ <=> (3R)-3-Hydroxyoctadecanoyl-[acyl-carrier protein] + NADP+ (R07763, EC 1.1.1.100). Catalysed by 3-oxoacyl-[acyl-carrier protein] reductase: AY555_04955, AY555_05860.
(3R)-3-Hydroxyoctadecanoyl-[acyl-carrier protein] <=> (2E)-Octadecenoyl-[acp]. (3R)-3-Hydroxyoctadecanoyl-[acyl-carrier protein] <=> (2E)-Octadecenoyl-[acp] + H2O (R07764, EC 2.3.1.-, 4.2.1.-). Catalysed by 3-hydroxyacyl-[acyl-carrier-protein] dehydratase: AY555_07805.
(2E)-Octadecenoyl-[acp] <=> Octadecanoyl-[acyl-carrier protein]. (2E)-Octadecenoyl-[acp] + NADH + H+ <=> Octadecanoyl-[acyl-carrier protein] + NAD+ (R07765, EC 1.3.1.9). Catalysed by enoyl-[acyl-carrier protein] reductase I: AY555_05885; enoyl-[acyl-carrier protein] reductase II: AY555_06815.
Long-chain fatty acid => Long-chain acyl-CoA. ATP + Long-chain fatty acid + CoA <=> AMP + Diphosphate + Long-chain acyl-CoA (R00390, EC 6.2.1.3). Catalysed by long-chain-fatty-acid---CoA ligase: AY555_07150, AY555_09030.

## Other genes on the map
AY555_05865: acyl carrier protein [K02078]

## Modules complete in this genome
beta-Oxidation, acyl-CoA synthesis (M00086)
Fatty acid biosynthesis, initiation (M00082)
Fatty acid biosynthesis, elongation (M00083)
